Organism: Leptospira weilii str. UI 13098. Proteins placed by automatic annotation (unreviewed entries).

Sub-pathway: (S)-malate from fumarate
Step 1 of 1: fumarate hydratase (EC 4.2.1.2). Genes: fumC (LEP1GSC108_1744, M6QH52)
  (S)-malate = fumarate + H2O [RHEA:12460]

Sub-pathway: isocitrate from oxaloacetate
Step 1 of 2: citrate synthase (unknown stereospecificity) (EC 2.3.3.16); citrate (Si)-synthase (EC 2.3.3.1). Genes: gltA (LEP1GSC108_0810, M6PXW9), LEP1GSC108_4924 (M6Q8J1)
  oxaloacetate + acetyl-CoA + H2O = citrate + CoA + H(+) [RHEA:16845]
Step 2 of 2: aconitate hydratase (EC 4.2.1.3). Genes: LEP1GSC108_3999 (M6Q3R7)
  citrate = D-threo-isocitrate [RHEA:10336]

Sub-pathway: succinate from succinyl-CoA (ligase route)
Step 1 of 1: succinate--CoA ligase (ADP-forming) (EC 6.2.1.5); succinate--CoA ligase (GDP-forming) (EC 6.2.1.4). Genes: sucC (LEP1GSC108_4283, M6Q6V8), sucD (LEP1GSC108_4284, M6QEA3)
  succinate + ATP + CoA = succinyl-CoA + ADP + phosphate [RHEA:17661]
  GTP + succinate + CoA = succinyl-CoA + GDP + phosphate [RHEA:22120]

Pathway: tricarboxylic acid cycle (carbohydrate metabolism) in Leptospira weilii str. UI 13098.
